Pathway: Propanoate metabolism - Weissella koreensis
KEGG pathway wko00640
Organism: Weissella koreensis (Prokaryotes > Bacteria > Bacilli > Weissella)
Genes are placed on KEGG's reference pathway by orthology. The organism may not use every step.
Class: Metabolism > Carbohydrate metabolism

[Reactions]
* Propanoyl phosphate <=> Propanoyl-CoA. Propanoyl-CoA + Orthophosphate <=> Propanoyl phosphate + CoA (R00921, EC 2.3.1.8). Catalysed by phosphate acetyltransferase: WKK_01985.
* Enzyme N6-(dihydrolipoyl)lysine => Enzyme N6-(lipoyl)lysine. Enzyme N6-(dihydrolipoyl)lysine + NAD+ <=> Enzyme N6-(lipoyl)lysine + NADH + H+ (R07618, EC 1.8.1.4). Catalysed by dihydrolipoyl dehydrogenase: WKK_06350.
* Propanoate <=> Propanoyl phosphate. ATP + Propanoate <=> ADP + Propanoyl phosphate (R01353, EC 2.7.2.1). Catalysed by acetate kinase: WKK_00715.
* (S)-Lactaldehyde <=> Methylglyoxal. (S)-Lactaldehyde + NADP+ <=> Methylglyoxal + NADPH + H+ (R02260, EC 1.1.1.283). Catalysed by methylglyoxal/glyoxal reductase: WKK_05705.
